L-phenylalanine biosynthesis in Phormidium nigroviride PCC 7112

Class: Amino-acid biosynthesis. Proteins placed by automatic annotation (unreviewed entries).

Sub-pathway: phenylpyruvate from prephenate
Step 1 of 1: prephenate dehydratase (EC 4.2.1.51). Genes: pheA (Osc7112_0059, K9V9E9)
  prephenate + H(+) = 3-phenylpyruvate + CO2 + H2O [RHEA:21648]
